Cytoskeleton organisation > microtubular network > alpha-beta-Tubulin heterodimer
Aquilegia oxysepala, MapMan bin assignment (PLAZA 5.0)

Identifier: 20.1.1
Parent bin: Cytoskeleton organisation > microtubular network
Child terms with annotated genes: Cytoskeleton organisation > microtubular network > alpha-beta-Tubulin heterodimer > component alpha-Tubulin (6); Cytoskeleton organisation > microtubular network > alpha-beta-Tubulin heterodimer > component beta-Tubulin (10)

Cytoskeleton organisation > microtubular network > alpha-beta-Tubulin heterodimer > component alpha-Tubulin (6):
Aqoxy1G00465, Aqoxy2G00521, Aqoxy3G00676, Aqoxy3G00696, Aqoxy3G03335, Aqoxy6G01498

Cytoskeleton organisation > microtubular network > alpha-beta-Tubulin heterodimer > component beta-Tubulin (10):
Aqoxy1G00760, Aqoxy1G01514, Aqoxy2G00504, Aqoxy2G00505, Aqoxy3G00083, Aqoxy3G04042, Aqoxy4G00071, Aqoxy5G01800, Aqoxy5G03990, Aqoxy7G00355
